Selenocysteinyl-tRNA(Sec) biosynthesis in Spongiactinospora rosea

Class: Aminoacyl-tRNA biosynthesis. Proteins placed by automatic annotation (unreviewed entries).

Sub-pathway: L-seryl-tRNA(Sec) from L-serine and tRNA(Sec)
Step 1 of 1: serine--tRNA ligase (EC 6.1.1.11). Genes: serS (DP939_00595, A0A366M624)
  tRNA(Sec) + L-serine + ATP = L-seryl-tRNA(Sec) + AMP + diphosphate + H(+) [RHEA:42580]
  tRNA(Ser) + L-serine + ATP = L-seryl-tRNA(Ser) + AMP + diphosphate + H(+) [RHEA:12292]

Sub-pathway: selenocysteinyl-tRNA(Sec) from L-seryl-tRNA(Sec) (bacterial route)
Step 1 of 1: L-seryl-tRNA(Sec) selenium transferase (EC 2.9.1.1). Genes: selA (DP939_36220, A0A366LN58)
  L-seryl-tRNA(Sec) + selenophosphate + H(+) = L-selenocysteinyl-tRNA(Sec) + phosphate [RHEA:22728]
